# Cellular respiration > oxidative phosphorylation > NADH dehydrogenase complex > non-core modules > alpha subcomplex > component NDUFA13

Organism: Selaginella moellendorffii
Source: MapMan bin assignment (PLAZA 5.0)

Genes assigned to this bin (1):
- SMO364G0175

Identifier: 2.4.1.4.1.10
Parent bin: Cellular respiration > oxidative phosphorylation > NADH dehydrogenase complex > non-core modules > alpha subcomplex
